EMBL GEMs Polynucleobacter asymbioticus QLW P1DMWA 1: Transport
Organism: Polynucleobacter asymbioticus QLW P1DMWA 1
38 reactions and 27 genes.
The model file names no subsystems; reactions are grouped by the subsystem or pathway that their identifiers have in BiGG, VMH, KEGG or MetaCyc, so a group may be only a fragment of its pathway.

- H+ [extracellular space] + 2-Phosphoglycolate [extracellular space] <-> 2-Phosphoglycolate [cytosol] + H+ [cytosol]. 2 Phosphoglycolate transport inout via proton symport, no gene assigned.
- L-Asparagine [extracellular space] + H+ [extracellular space] <-> L-Asparagine [cytosol] + H+ [cytosol]. L asparagine reversible transport via proton symport, no gene assigned.
- ATP [cytosol] + H2O [cytosol] + L-Aspartate [extracellular space] -> ADP [cytosol] + L-Aspartate [cytosol] + H+ [cytosol] + Phosphate [cytosol]. L-aspartate transport via ABC system (EC 3.6.3.21), encoded by WP_011902828.1 and WP_011902829.1 and WP_011902830.1 and WP_011902831.1.
- L-Aspartate [extracellular space] + H+ [extracellular space] <-> L-Aspartate [cytosol] + H+ [cytosol]. L aspartate reversible transport via proton symport, encoded by WP_011903581.1.
- Calcium [cytosol] + H+ [extracellular space] <-> H+ [cytosol] + Calcium [extracellular space]. Calcium transport inout via proton antiporter, encoded by WP_011902184.1.
- Citrate [extracellular space] + H+ [extracellular space] + Zinc [extracellular space] -> Citrate [cytosol] + H+ [cytosol] + Zinc [cytosol]. Citrate transport in via Zn complex, no gene assigned.
- Co2+ [cytosol] <-> Co2+ [extracellular space]. Cobalt (Co+2) transport via diffusion (extracellular to cytoplasm), no gene assigned.
- ATP [cytosol] + Cu2+ [cytosol] + H2O [cytosol] -> ADP [cytosol] + H+ [cytosol] + Phosphate [cytosol] + Cu2+ [extracellular space]. Copper export via ATPase (EC 3.6.3.4), encoded by WP_011903246.1.
- ATP [cytosol] + H2O [cytosol] + Fe2+ [extracellular space] -> ADP [cytosol] + Fe2+ [cytosol] + H+ [cytosol] + Phosphate [cytosol]. Iron (II) transport via ABC system, encoded by WP_011902042.1.
- Phosphoenolpyruvate [cytosol] + D-Fructose [extracellular space] -> D-Fructose 1-phosphate [cytosol] + Pyruvate [cytosol]. D-fructose transport via PEP:Pyr PTS, encoded by WP_011903748.1.
- Fumarate [extracellular space] + H+ [extracellular space] <-> Fumarate [cytosol] + H+ [cytosol]. Fumarate reversible transport via symport, encoded by WP_011903581.1.
- 2 Phosphate [cytosol] + D-Glucose 1-phosphate [extracellular space] -> D-Glucose 1-phosphate [cytosol] + 2 Phosphate [extracellular space]. Glucose 1 phosphate transport via phosphate antiport, no gene assigned.
- D-Galacturonate [extracellular space] + H+ [extracellular space] <-> D-Galacturonate [cytosol] + H+ [cytosol]. D-galacturonate transport via proton symport, reversible, encoded by WP_011903344.1.
- D-Glucuronate [extracellular space] + H+ [extracellular space] <-> D-Glucuronate [cytosol] + H+ [cytosol]. D-glucuronate transport via proton symport, reversible, encoded by WP_011902436.1 or WP_011903344.1.
- ATP [cytosol] + H2O [cytosol] + L-Glutamate [extracellular space] -> ADP [cytosol] + L-Glutamate [cytosol] + H+ [cytosol] + Phosphate [cytosol]. L-glutamate transport via ABC system (EC 3.6.3.21), encoded by WP_011902828.1 and WP_011902829.1 and WP_011902830.1 and WP_011902831.1.
- L-Glutamate [extracellular space] + H+ [extracellular space] <-> L-Glutamate [cytosol] + H+ [cytosol]. L glutamate transport via proton symport  reversible, encoded by WP_011903581.1.
- L-Glutamate [extracellular space] + Sodium [extracellular space] -> L-Glutamate [cytosol] + Sodium [cytosol]. Na+/glutamate symport, encoded by WP_011903581.1.
- Glycine betaine [extracellular space] + H+ [extracellular space] <-> Glycine betaine [cytosol] + H+ [cytosol]. Glycine betaine transport via proton symport, reversible, no gene assigned.
- H+ [extracellular space] + 4-Hydroxyphenylacetate [extracellular space] <-> H+ [cytosol] + 4-Hydroxyphenylacetate [cytosol]. Ydroxyphenylacetate transport in via proton symporter, encoded by WP_011903472.1.
- ATP [cytosol] + H2O [cytosol] + Potassium [extracellular space] -> ADP [cytosol] + H+ [cytosol] + Potassium [cytosol] + Phosphate [cytosol]. Potassium ABC transporter (EC 3.6.3.12), encoded by WP_011903504.1 and WP_011903505.1 and WP_011903506.1.
- H+ [extracellular space] + L-Malate [extracellular space] <-> H+ [cytosol] + L-Malate [cytosol]. L malate reversible transport via proton symport, encoded by WP_011903581.1.
- H+ [periplasm] + L-Malate [periplasm] <-> H+ [cytosol] + L-Malate [cytosol]. Malate transport via diffusion (periplasm to cytosol), no gene assigned.
- H+ [extracellular space] + D-Mannose 1-phosphate [extracellular space] <-> H+ [cytosol] + D-Mannose 1-phosphate [cytosol]. MAN1P transport inout via proton symport, no gene assigned.
- Magnesium [extracellular space] -> Magnesium [cytosol]. Magnesium transport in/out via permease (no H+), encoded by WP_011903458.1.
- H+ [extracellular space] + Mn2+ [extracellular space] -> H+ [cytosol] + Mn2+ [cytosol]. Manganese transport in via proton symport, encoded by WP_011902374.1.
- ATP [cytosol] + H2O [cytosol] + Molybdate [extracellular space] -> ADP [cytosol] + H+ [cytosol] + Molybdate [cytosol] + Phosphate [cytosol]. Molybdate transport via ABC system (EC 3.6.3.29), encoded by WP_011902624.1 and WP_011902625.1 and WP_011903172.1 and WP_011903176.1.
- H+ [periplasm] + Undecaprenyl diphosphate galactose-rhamnose-mannose-abequose-acetyl [cytosol] -> H+ [cytosol] + Undecaprenyl diphosphate galactose-rhamnose-mannose-abequose-acetyl [periplasm]. O-antigen unit (O5) translocase, no gene assigned.
- Undecaprenyl diphosphate galactose-rhamnose-mannose-abequose-acetyl [periplasm] -> Undecaprenyl diphosphate galactose-rhamnose-mannose-abequose-acetyl [extracellular space]. O-antigen unit (O5) translocase, no gene assigned.
- H+ [periplasm] + Octadecenoate (n-C18:1) [periplasm] -> H+ [cytosol] + Octadecenoate (n-C18:1) [cytosol]. Octadecenoate transport via proton symport, encoded by WP_011901946.1.
- ATP [cytosol] + H2O [cytosol] + Phosphate [extracellular space] -> ADP [cytosol] + H+ [cytosol] + 2 Phosphate [cytosol]. Phosphate transport via ABC system (EC 3.6.3.27), encoded by WP_011903437.1 and WP_011903438.1 and WP_011903439.1 and WP_048812292.1.
- H+ [extracellular space] + Shikimate [extracellular space] <-> H+ [cytosol] + Shikimate [cytosol]. SKMt2, encoded by WP_011903398.1.
- ATP [cytosol] + H2O [cytosol] + Spermidine [extracellular space] -> ADP [cytosol] + H+ [cytosol] + Phosphate [cytosol] + Spermidine [cytosol]. Spermidine transport via ABC system (EC 3.6.3.31), no gene assigned.
- Sulfur [extracellular space] <-> Sulfur [cytosol]. Sulfur diffusion, spontaneous (no gene).
- ATP [cytosol] + H2O [cytosol] + Sulfate [extracellular space] -> ADP [cytosol] + H+ [cytosol] + Phosphate [cytosol] + Sulfate [cytosol]. Sulfate transport via ABC system (EC 3.6.3.25), encoded by WP_011902624.1 and WP_011902625.1 and WP_011903172.1 and WP_011903176.1.
- Succinate [cytosol] + L-tartrate [extracellular space] <-> L-tartrate [cytosol] + Succinate [extracellular space]. Tartrate/succinate antiporter, encoded by WP_011903472.1.
- H+ [extracellular space] + Thymine [extracellular space] <-> H+ [cytosol] + Thymine [cytosol]. Thymine transport inout via proton symport, no gene assigned.
- ATP [cytosol] + H2O [cytosol] + Thiosulfate [extracellular space] -> ADP [cytosol] + H+ [cytosol] + Phosphate [cytosol] + Thiosulfate [cytosol]. Thiosulfate transport via ABC system (EC 3.6.3.25), encoded by WP_011902624.1 and WP_011902625.1 and WP_011903172.1 and WP_011903176.1.
- H+ [extracellular space] + Urate [extracellular space] <-> H+ [cytosol] + Urate [cytosol]. Urate permease, no gene assigned.